Cell wall organisation > pectin > rhamnogalacturonan II > biosynthesis > 2-keto-3-deoxymanno-octulosonic acid (KDO) biosynthesis > D-arabinose-5-phosphate isomerase
Physcomitrium patens, MapMan bin assignment (MapMan store resource 542)

Identifier: 21.3.3.1.2.1
Parent bin: Cell wall organisation > pectin > rhamnogalacturonan II > biosynthesis > 2-keto-3-deoxymanno-octulosonic acid (KDO) biosynthesis

Genes assigned to this bin (3):
- pp3c23_13620v3.1
- pp3c24_11040v3.1
- pp3c5_14840v3.1
